MapMan bin: RNA biosynthesis > transcriptional regulation > transcriptional repression > transcriptional co-repressor (ECAP)
Species: Solanum tuberosum
Database: MapMan bin assignment (PLAZA 5.0)
Identifier: 15.5.51.2
Parent bin: RNA biosynthesis > transcriptional regulation > transcriptional repression

Genes assigned to this bin (1):
- LOC102592012 (uncharacterized LOC102592012)
